Pathway: Phenylalanine metabolism - Diabrotica virgifera virgifera (western corn rootworm)
KEGG pathway dvv00360
Organism: Diabrotica virgifera virgifera (western corn rootworm) (Eukaryotes > Animals > Insects > Coleoptera)
Genes are placed on KEGG's reference pathway by orthology. The organism may not use every step.
Class: Metabolism > Amino acid metabolism

Reactions
  Phenylpyruvate <=> L-Phenylalanine. L-Phenylalanine + 2-Oxoglutarate <=> Phenylpyruvate + L-Glutamate (R00694, EC 2.6.1.1, 2.6.1.5). Catalysed by tyrosine aminotransferase: 126887122; aspartate aminotransferase, cytoplasmic: Got1 (114324297); aspartate aminotransferase, mitochondrial: Got2 (114326990), 126885189, 126885190.
  Phenylpyruvate => 2-Hydroxyphenylacetate. Phenylpyruvate + Oxygen <=> 2-Hydroxyphenylacetate + CO2 (R01372, EC 1.13.11.27). Catalysed by 4-hydroxyphenylpyruvate dioxygenase: 114324960.
  Phenylacetaldehyde <=> Phenylacetic acid. Phenylacetaldehyde + NAD+ + H2O <=> Phenylacetic acid + NADH + H+ (R02536, EC 1.2.1.5). Catalysed by aldehyde dehydrogenase (NAD(P)+): 114329600, 114329601.
  Phenylacetaldehyde <=> Phenylacetic acid. Phenylacetaldehyde + NADP+ + H2O <=> Phenylacetic acid + NADPH + H+ (R02537, EC 1.2.1.5). Catalysed by aldehyde dehydrogenase (NAD(P)+): 114329600, 114329601.
  Phenylpyruvate <=> 2-Hydroxy-3-phenylpropenoate (R01378, EC 5.3.2.1). Catalysed by phenylpyruvate tautomerase: 114332264, 114332265.
  L-Phenylalanine => Phenethylamine. L-Phenylalanine <=> Phenethylamine + CO2 (R00699, EC 4.1.1.28). Catalysed by aromatic-L-amino-acid/L-tryptophan decarboxylase: 114324460, 114324462, 114324464.
  L-Phenylalanine => L-Tyrosine. Tetrahydrobiopterin + L-Phenylalanine + Oxygen <=> Dihydrobiopterin + L-Tyrosine + H2O (R01795, EC 1.14.16.1). Catalysed by phenylalanine-4-hydroxylase: 126891739.
